# Butanoate metabolism - Paracoccus suum
KEGG pathway pars00650
Organism: Paracoccus suum (Prokaryotes > Bacteria > Alphaproteobacteria > Paracoccus)
Projected from a reference pathway through KEGG orthologs, so not all of it need apply to this organism.
Only part of this genome's gene assignments is listed here.
Class: Metabolism > Carbohydrate metabolism

[GABA (gamma-Aminobutyrate) shunt (module M00027, partly present)]
(1) L-Glutamate => 4-Aminobutanoate. Reaction R00261.
(2) 4-Aminobutanoate <=> Succinate semialdehyde. 4-Aminobutanoate + 2-Oxoglutarate <=> Succinate semialdehyde + L-Glutamate (R01648, EC 2.6.1.19). Catalysed by 4-aminobutyrate aminotransferase: DRW48_02635. Alternatively: 4-Aminobutanoate + Pyruvate <=> Succinate semialdehyde + L-Alanine (R10178, EC 2.6.1.96). Catalysed by 4-aminobutyrate---pyruvate transaminase: DRW48_14385.
(3) Succinate semialdehyde => Succinate. Succinate semialdehyde + NAD+ + H2O <=> Succinate + NADH + H+ (R00713, EC 1.2.1.16). Catalysed by succinate-semialdehyde dehydrogenase / glutarate-semialdehyde dehydrogenase: DRW48_04665, DRW48_13340. Alternatively: Succinate semialdehyde + NADP+ + H2O <=> Succinate + NADPH + H+ (R00714, EC 1.2.1.16, 1.2.1.79). Catalysed by succinate-semialdehyde dehydrogenase / glutarate-semialdehyde dehydrogenase: DRW48_04665, DRW48_13340.

[Ketone body biosynthesis, acetyl-CoA => acetoacetate/3-hydroxybutyrate/acetone (module M00088, partly present)]
(1) Acetyl-CoA <=> Acetoacetyl-CoA. 2 Acetyl-CoA <=> CoA + Acetoacetyl-CoA (R00238, EC 2.3.1.9). Catalysed by acetyl-CoA C-acetyltransferase: DRW48_04450, DRW48_04920, DRW48_05525, DRW48_11330, DRW48_13050.
(2) Acetoacetyl-CoA + Acetyl-CoA => (S)-3-Hydroxy-3-methylglutaryl-CoA. Reaction R01978.
(3) (S)-3-Hydroxy-3-methylglutaryl-CoA => Acetoacetate + Acetyl-CoA. (S)-3-Hydroxy-3-methylglutaryl-CoA <=> Acetyl-CoA + Acetoacetate (R01360, EC 4.1.3.4). Catalysed by hydroxymethylglutaryl-CoA lyase: DRW48_13080.
(4) Acetoacetate <=> (R)-3-Hydroxybutanoate. (R)-3-Hydroxybutanoate + NAD+ <=> Acetoacetate + NADH + H+ (R01361, EC 1.1.1.30). Catalysed by 3-hydroxybutyrate dehydrogenase: DRW48_00750, DRW48_06050, DRW48_06085.
(5) From the product of step 3: Acetoacetate => Acetone. Reaction R01366.

[Further reactions]
  Acetoacetate <=> Acetoacetyl-CoA. Succinyl-CoA + Acetoacetate <=> Succinate + Acetoacetyl-CoA (R00410, EC 2.8.3.5). Catalysed by 3-oxoacid CoA-transferase subunit A: DRW48_04805; 3-oxoacid CoA-transferase subunit B: DRW48_04810.
  Succinate <=> Fumarate. Quinone + Succinate <=> Hydroquinone + Fumarate (R02164, EC 1.3.5.1). Catalysed by succinate dehydrogenase flavoprotein subunit: DRW48_09400; succinate dehydrogenase iron-sulfur subunit: DRW48_09415; succinate dehydrogenase cytochrome b subunit: sdhC (DRW48_09390); succinate dehydrogenase membrane anchor subunit: DRW48_09395.
  Pyruvate => (S)-2-Acetolactate. (S)-2-Acetolactate + CO2 <=> 2 Pyruvate (R00226, EC 2.2.1.6). Catalysed by acetolactate synthase I/II/III large subunit: DRW48_01870, DRW48_05020, DRW48_11260, DRW48_13355; acetolactate synthase I/III small subunit: DRW48_01875.
  Diacetyl => (S)-Acetoin. Diacetyl + NADH + H+ <=> (S)-Acetoin + NAD+ (R09078, EC 1.1.1.304). Catalysed by meso-butanediol dehydrogenase / (S,S)-butanediol dehydrogenase / diacetyl reductase: DRW48_11345.
  (S)-Acetoin <=> (S,S)-Butane-2,3-diol. (S,S)-Butane-2,3-diol + NAD+ <=> (S)-Acetoin + NADH + H+ (R03707, EC 1.1.1.76). Catalysed by meso-butanediol dehydrogenase / (S,S)-butanediol dehydrogenase / diacetyl reductase: DRW48_11345.
  Crotonoyl-CoA <=> (S)-3-Hydroxybutanoyl-CoA. (S)-3-Hydroxybutanoyl-CoA <=> Crotonoyl-CoA + H2O (R03026, EC 4.2.1.150, 4.2.1.17). Catalysed by short-chain-enoyl-CoA hydratase: DRW48_05375; 3-hydroxyacyl-CoA dehydrogenase / enoyl-CoA hydratase / 3-hydroxybutyryl-CoA epimerase: DRW48_04910.
  (S)-3-Hydroxybutanoyl-CoA <=> Acetoacetyl-CoA. (S)-3-Hydroxybutanoyl-CoA + NAD+ <=> Acetoacetyl-CoA + NADH + H+ (R01975, EC 1.1.1.35). Catalysed by 3-hydroxyacyl-CoA dehydrogenase / enoyl-CoA hydratase / 3-hydroxybutyryl-CoA epimerase: DRW48_04910; 3-hydroxyacyl-CoA dehydrogenase: DRW48_13045.
  (S)-3-Hydroxybutanoyl-CoA <=> Acetoacetyl-CoA. (S)-3-Hydroxybutanoyl-CoA + NADP+ <=> Acetoacetyl-CoA + NADPH + H+ (R01976, EC 1.1.1.157). Catalysed by 3-hydroxybutyryl-CoA dehydrogenase: DRW48_06170.
  (S)-3-Hydroxybutanoyl-CoA <=> (R)-3-Hydroxybutanoyl-CoA (R03276, EC 5.1.2.3). Catalysed by 3-hydroxyacyl-CoA dehydrogenase / enoyl-CoA hydratase / 3-hydroxybutyryl-CoA epimerase: DRW48_04910.
  (R)-3-Hydroxybutanoyl-CoA <=> Acetoacetyl-CoA. (R)-3-Hydroxybutanoyl-CoA + NADP+ <=> Acetoacetyl-CoA + NADPH + H+ (R01977, EC 1.1.1.36). Catalysed by acetoacetyl-CoA reductase: phbB (DRW48_03020).
  (R)-3-Hydroxybutanoyl-CoA <=> Poly-beta-hydroxybutyrate. n (R)-3-Hydroxybutanoyl-CoA <=> Poly-beta-hydroxybutyrate + n CoA (R04254, EC 2.3.1.304). Catalysed by poly[(R)-3-hydroxyalkanoate] polymerase subunit PhaC: phaC (DRW48_11105).
  Poly-beta-hydroxybutyrate <=> (R)-3-((R)-3-Hydroxybutanoyloxy)butanoate. Poly-beta-hydroxybutyrate + H2O <=> Poly[(R)-3-hydroxybutanoate]x + (R)-3-((R)-3-Hydroxybutanoyloxy)butanoate (R05118, EC 3.1.1.75). Catalysed by poly(3-hydroxybutyrate) depolymerase: phaZ (DRW48_11100).
  Maleic acid <=> Fumarate (R01087, EC 5.2.1.1). Catalysed by maleate isomerase: DRW48_07100.
  meso-2,3-Butanediol <=> (R)-Acetoin. meso-2,3-Butanediol + NAD+ <=> (R)-Acetoin + NADH + H+ (R10505, EC 1.1.1.-). Catalysed by meso-butanediol dehydrogenase / (S,S)-butanediol dehydrogenase / diacetyl reductase: DRW48_11345.
